A KEGG organism pathway
Organism: Hymenobacter taeanensis (Prokaryotes > Bacteria > Bacteroidota > Hymenobacter)
Projected from a reference pathway through KEGG orthologs, so not all of it need apply to this organism.

Genes
  HMJ29_17395: sigma-70 family RNA polymerase sigma factor [K03086]
  rpoN (HMJ29_08350): RNA polymerase factor sigma-54 [K03092]

Name of this pathway: Flagellar assembly - Hymenobacter taeanensis
KEGG pathway hts02040
Class: Cellular Processes > Cell motility
